Organism: Bubalus bubalis. Proteins placed by automatic annotation (unreviewed entries).

Member: prostaglandin-endoperoxide synthase (EC 1.14.99.1). Genes: B7S4L6
  (5Z,8Z,11Z,14Z)-eicosatetraenoate + AH2 + 2 O2 = prostaglandin H2 + A + H2O [RHEA:23728]
  (9Z,12Z)-octadecadienoate + AH2 + O2 = (13S)-hydroxy-(9Z,11E)-octadecadienoate + A + H2O [RHEA:75451]
  (9Z,12Z)-octadecadienoate + AH2 + O2 = (13R)-hydroxy-(9Z,11E)-octadecadienoate + A + H2O [RHEA:75455]
  (9Z,12Z)-octadecadienoate + AH2 + O2 = (9R)-hydroxy-(10E,12Z)-octadecadienoate + A + H2O [RHEA:75447]
  (9Z,12Z)-octadecadienoate + AH2 + O2 = (9S)-hydroxy-(10E,12Z)-octadecadienoate + A + H2O [RHEA:75459]
  (5Z,8Z,11Z,14Z)-eicosatetraenoate + 2 O2 = prostaglandin G2 [RHEA:42596]
  prostaglandin G2 + AH2 = prostaglandin H2 + A + H2O [RHEA:42600]
  (8Z,11Z,14Z)-eicosatrienoate + 2 O2 = prostaglandin G1 [RHEA:50424]
  (9Z,12Z)-octadecadienoate + AH2 + O2 = 13-hydroxy-(9Z,11E)-octadecadienoate + A + H2O [RHEA:50860]
  (5Z,8Z,11Z,14Z,17Z)-eicosapentaenoate + AH2 + O2 = (18R)-hydroxy-(5Z,8Z,11Z,14Z,16E)-eicosapentaenoate + A + H2O [RHEA:48836]
  (7Z,10Z,13Z,16Z,19Z)-docosapentaenoate + AH2 + O2 = 13R-hydroxy-(7Z,10Z,14E,16Z,19Z)-docosapentaenoate + A + H2O [RHEA:48852]
  (9Z,12Z)-octadecadienoate + AH2 + O2 = 9-hydroxy-(10E,12Z)-octadecadienoate + A + H2O [RHEA:50864]
  (5S)-hydroxy-(6E,8Z,11Z,14Z)-eicosatetraenoate + AH2 + O2 = (5S,11R)-dihydroxy-(6E,8Z,12E,14Z)-eicosatetraenoate + A + H2O [RHEA:48804]
  (5Z,8Z,11Z,14Z,17Z)-eicosapentaenoate + AH2 + O2 = (15S)-hydroxy-(5Z,8Z,11Z,13E,17Z)-eicosapentaenoate + A + H2O [RHEA:50196]
  2-(5Z,8Z,11Z,14Z)-eicosatetraenoyl-sn-glycero-3-phosphocholine + 2 O2 = 2-(prostaglandin G2)-sn-glycero-3-phosphocholine [RHEA:54212]
  (5Z,8Z,11Z,14Z)-eicosatetraenoate + AH2 + O2 = (15R)-hydroxy-(5Z,8Z,11Z,13E)-eicosatetraenoate + A + H2O [RHEA:50856]
  (5Z,8Z,11Z,14Z,17Z)-eicosapentaenoate + AH2 + O2 = (18S)-hydroxy-(5Z,8Z,11Z,14Z,16E)-eicosapentaenoate + A + H2O [RHEA:50200]
  (15S)-hydroperoxy-(5Z,8Z,11Z,13E)-eicosatetraenoate + AH2 = (15S)-hydroxy-(5Z,8Z,11Z,13E)-eicosatetraenoate + A + H2O [RHEA:48856]
  (5Z,8Z,11Z,14Z,17Z)-eicosapentaenoate + AH2 + O2 = (15R)-hydroxy-(5Z,8Z,11Z,13E,17Z)-eicosapentaenoate + A + H2O [RHEA:48840]
  prostaglandin G1 + AH2 = prostaglandin H1 + A + H2O [RHEA:50432]
  2-(prostaglandin G2)-sn-glycero-3-phosphoethanolamine + AH2 = 2-(prostaglandin H2)-sn-glycero-3-phosphoethanolamine + A + H2O [RHEA:54208]
  2-(prostaglandin G2)-sn-glycero-3-phosphocholine + AH2 = 2-(prostaglandin H2)-sn-glycero-3-phosphocholine + A + H2O [RHEA:54216]
  2-glyceryl-prostaglandin G2 + AH2 = 2-glyceryl-prostaglandin H2 + A + H2O [RHEA:45292]
  (5Z,8Z,11Z,14Z)-eicosatetraenoate + O2 = 11R-hydroperoxy-(5Z,8Z,12E,14Z)-eicosatetraenoate [RHEA:42280]
  2-(5Z,8Z,11Z,14Z)-eicosatetraenoyl-sn-glycero-3-phosphocholine + AH2 + O2 = 2-[(15R)-hydroxy-(5Z,8Z,11Z,13E)-eicosatetraenoyl]-sn-glycero-3-phosphocholine + A + H2O [RHEA:53680]
  (4Z,7Z,10Z,13Z,16Z,19Z)-docosahexaenoate + AH2 + O2 = 13-hydroxy-(4Z,7Z,10Z,14E,16Z,19Z)-docosahexaenoate + A + H2O [RHEA:48820]
  (4Z,7Z,10Z,13Z,16Z,19Z)-docosahexaenoate + AH2 + O2 = 17R-hydroxy-(4Z,7Z,10Z,13Z,15E,19Z)-docosahexaenoate + A + H2O [RHEA:48816]
  (5Z,8Z,11Z,14Z)-eicosatetraenoate + O2 = (15R)-hydroperoxy-(5Z,8Z,11Z,13E)-eicosatetraenoate [RHEA:42284]
  (5Z,8Z,11Z,14Z,17Z)-eicosapentaenoate + 2 O2 = prostaglandin G3 [RHEA:50444]
  (5Z,8Z,11Z,14Z,17Z)-eicosapentaenoate + AH2 + O2 = (11R)-hydroxy-(5Z,8Z,12E,14Z,17Z)-eicosapentaenoate + A + H2O [RHEA:50848]
  2-(5Z,8Z,11Z,14Z)-eicosatetraenoyl-sn-glycero-3-phosphoethanolamine + 2 O2 = 2-(prostaglandin G2)-sn-glycero-3-phosphoethanolamine [RHEA:54204]
  (5S)-hydroxy-(6E,8Z,11Z,14Z)-eicosatetraenoate + AH2 + O2 = (5S,15S)-dihydroxy-(6E,8Z,11Z,13E)-eicosatetraenoate + A + H2O [RHEA:48808]
  prostaglandin G3 + AH2 = prostaglandin H3 + A + H2O [RHEA:50448]
  2-(5Z,8Z,11Z,14Z)-eicosatetraenoyl-sn-glycero-3-phosphocholine + AH2 + O2 = 2-[(15S)-hydroxy-(5Z,8Z,11Z,13E)-eicosatetraenoyl]-sn-glycero-3-phosphocholine + A + H2O [RHEA:53684]
  (5S)-hydroxy-(6E,8Z,11Z,14Z)-eicosatetraenoate + AH2 + O2 = (5S,15R)-dihydroxy-(6E,8Z,11Z,13E)-eicosatetraenoate + A + H2O [RHEA:48812]
  (5Z,8Z,11Z,14Z)-eicosatetraenoate + AH2 + O2 = (11R)-hydroxy-(5Z,8Z,12E,14Z)-eicosatetraenoate + A + H2O [RHEA:50852]
  2-(5Z,8Z,11Z,14Z-eicosatetraenoyl)-glycerol + 2 O2 = 2-glyceryl-prostaglandin G2 [RHEA:45288]
  2-(5Z,8Z,11Z,14Z)-eicosatetraenoyl-sn-glycero-3-phosphocholine + AH2 + O2 = 2-[(11R)-hydroxy-(5Z,8Z,12E,14Z)-eicosatetraenoyl]-sn-glycero-3-phosphocholine + A + H2O [RHEA:53676]
Other members. Genes: COX-1 (R4ZCW8)

Pathway: prostaglandin biosynthesis (lipid metabolism) in Bubalus bubalis.
